Starch and sucrose metabolism - Gluconobacter thailandicus
KEGG pathway gti00500
Organism: Gluconobacter thailandicus (Prokaryotes > Bacteria > Alphaproteobacteria > Gluconobacter)
Genes are placed on KEGG's reference pathway by orthology. The organism may not use every step.
Class: Metabolism > Carbohydrate metabolism

[Trehalose biosynthesis, D-glucose-1P => trehalose (module M00565, partly present)]
(1) D-Glucose 1-phosphate => ADP-glucose. Reaction R00948. No gene is listed for this step.
(2) ADP-glucose => Amylose. ADP-glucose + Amylose <=> ADP + Amylose (R02421, EC 2.4.1.21). Catalysed by starch synthase: glgA (FXF46_07250).
(3) Amylose <=> Starch (R02110, EC 2.4.1.18). Catalysed by 1,4-alpha-glucan branching enzyme: glgB (FXF46_07245).
(4) Starch => Maltodextrin. Starch + n H2O <=> (n+1) Maltodextrin (R11261, EC 3.2.1.68). Catalysed by isoamylase: glgX (FXF46_07255).
(5) Maltodextrin <=> 1-alpha-D-[(1->4)-alpha-D-Glucosyl](n-1)-alpha-D-glucopyranoside. Reaction R01824. No gene is listed for this step.
(6) 1-alpha-D-[(1->4)-alpha-D-Glucosyl](n-1)-alpha-D-glucopyranoside => alpha,alpha-Trehalose. 1-alpha-D-[(1->4)-alpha-D-Glucosyl](n-1)-alpha-D-glucopyranoside + H2O <=> alpha,alpha-Trehalose + Maltodextrin (R11256, EC 3.2.1.141). Catalysed by maltooligosyltrehalose trehalohydrolase: treZ (FXF46_07240).

[Glycogen degradation, glycogen => glucose-6P (module M00855, partly present)]
(1) Starch => D-Glucose 1-phosphate. Starch + Orthophosphate <=> Amylose + D-Glucose 1-phosphate (R02111, EC 2.4.1.1). Catalysed by glycogen phosphorylase: FXF46_13095.
(2) D-Glucose 1-phosphate <=> D-Glucose 6-phosphate (R08639, EC 5.4.2.2). Catalysed by phosphoglucomutase: FXF46_04315.

[Further reactions]
D-Glucose 1-phosphate => UDP-glucose. UTP + D-Glucose 1-phosphate <=> Diphosphate + UDP-glucose (R00289, EC 2.7.7.9). Catalysed by UTP--glucose-1-phosphate uridylyltransferase: galU (FXF46_15165).
D-Glucose => D-Glucose 6-phosphate. ATP + D-Glucose <=> ADP + D-Glucose 6-phosphate (R00299, EC 2.7.1.2). Catalysed by glucokinase: glk (FXF46_14845).
D-Glucose 6-phosphate <=> D-Fructose 6-phosphate (R00771, EC 5.3.1.9). Catalysed by transaldolase / glucose-6-phosphate isomerase: FXF46_08895.
UDP-glucose + D-Glucose 6-phosphate => alpha,alpha'-Trehalose 6-phosphate. UDP-glucose + alpha-D-Glucose 6-phosphate <=> UDP + alpha,alpha'-Trehalose 6-phosphate (R02737, EC 2.4.1.15). Catalysed by trehalose 6-phosphate synthase: FXF46_06070.
alpha,alpha'-Trehalose 6-phosphate => alpha,alpha-Trehalose. alpha,alpha'-Trehalose 6-phosphate + H2O <=> alpha,alpha-Trehalose + Orthophosphate (R02778, EC 3.1.3.12). Catalysed by trehalose 6-phosphate phosphatase: otsB (FXF46_06065).
Cellobiose => D-Glucose. Cellobiose + H2O <=> 2 D-Glucose (R00306, EC 3.2.1.21). Catalysed by beta-glucosidase: FXF46_02615.
Cellodextrin => Cellobiose + D-Glucose. Cellodextrin + (n-2) H2O <=> (n-2) D-Glucose + Cellobiose (R02887, EC 3.2.1.21). Catalysed by beta-glucosidase: FXF46_02615.
Dextrin => D-Glucose. Dextrin + H2O <=> D-Glucose + Dextrin (R01791, EC 3.2.1.10). Catalysed by oligo-1,6-glucosidase: FXF46_06840.
Sucrose => D-Glucose + D-Fructose. Sucrose + H2O <=> D-Fructose + D-Glucose (R00801, EC 3.2.1.10). Catalysed by oligo-1,6-glucosidase: FXF46_06840.
D-Fructose => D-Fructose 6-phosphate. ATP + D-Fructose <=> ADP + D-Fructose 6-phosphate (R00760, EC 2.7.1.4). Catalysed by fructokinase: FXF46_01045.
Dextran <=> Isomaltose (R11309, EC 3.2.1.11). Catalysed by dextranase: FXF46_07495.
Isomaltose => D-Glucose. Isomaltose + H2O <=> alpha-D-Glucose + D-Glucose (R01718, EC 3.2.1.10). Catalysed by oligo-1,6-glucosidase: FXF46_06840.
Sucrose => Levan + D-Glucose. D-Glucose + Levan <=> Sucrose + Levan (R05140, EC 2.4.1.10). Catalysed by levansucrase: FXF46_04755.
beta-D-Glucoside => D-Glucose. beta-D-Glucoside + H2O <=> D-Glucose + ROH (R03527, EC 3.2.1.21). Catalysed by beta-glucosidase: FXF46_02615.
